Organism: Gymnorhina tibicen. Proteins placed by automatic annotation (unreviewed entries).

Sub-pathway: FMN from riboflavin (ATP route)
Step 1 of 1: riboflavin kinase (EC 2.7.1.26). Genes: Rfk (GYMTIB_R02491, A0A7L1AMG6)
  riboflavin + ATP = FMN + ADP + H(+) [RHEA:14357]

Pathway: FMN biosynthesis (cofactor biosynthesis) in Gymnorhina tibicen.
